DNA replication - Polaribacter huanghezhanensis
KEGG pathway phg03030
Organism: Polaribacter huanghezhanensis (Prokaryotes > Bacteria > Bacteroidota > Polaribacter)
The steps and any description are KEGG's general ones. This genome's genes are matched to them by orthology.
Class: Genetic Information Processing > Replication and repair

[Genes]
  polC (KCTC32516_01559): DNA polymerase III PolC-type [K02342; EC 2.7.7.7]
  KCTC32516_01924: Putative bifunctional exonuclease/endonuclease protein [K02342; EC 2.7.7.7]
  dnaE (KCTC32516_01252): DNA polymerase III subunit alpha [K02337; EC 2.7.7.7]
  dnaX_2 (KCTC32516_02150): DNA polymerase III subunit tau [K02343; EC 2.7.7.7]
  dnaX_1 (KCTC32516_00859): DNA polymerase III subunit tau [K02341; EC 2.7.7.7]
  yqeN (KCTC32516_02240): putative protein YqeN [K02340; EC 2.7.7.7]
  dnaN (KCTC32516_01680): Beta sliding clamp [K02338; EC 2.7.7.7]
  dnaC (KCTC32516_01973): Replicative DNA helicase [K02314; EC 5.6.2.3]
  dnaG (KCTC32516_00363): DNA primase [K02316; EC 2.7.7.101]
  ssb_1 (KCTC32516_00636): Single-stranded DNA-binding protein [K03111]
  ssb_2 (KCTC32516_00962): Single-stranded DNA-binding protein [K03111]
  rnhA (KCTC32516_00645): Ribonuclease H [K03469; EC 3.1.26.4]
  rnhB (KCTC32516_01244): Ribonuclease HII [K03470; EC 3.1.26.4]
  polA (KCTC32516_01071): DNA polymerase I [K02335; EC 2.7.7.7]
  ligA (KCTC32516_02426): DNA ligase [K01972; EC 6.5.1.2]
